lipid-dependent phytate biosynthesis I (via Ins(1,4,5)P3)

Organism: Cucumis sativus
Source: CucumberCyc enzyme list, placed on PMN pathways by enzyme name (computationally predicted pathway/genome database)

Identifier: PWY-4541
Synonyms: lipid-dependent phytic acid biosynthesis I (via Ins(1,4,5)P3); lipid-dependent InsP6 biosynthesis I (via Ins(1,4,5)P3)
Pathway class: Cyclitol Degradation; Cyclitols Biosynthesis
Linked pathways: D-myo-inositol 1,3,4,5,6-pentakisphosphate -> lipid-dependent phytate biosynthesis II (via Ins(1,3,4)P3); D-myo-inositol (1,4,5)-trisphosphate -> phospholipases

Summary (from the reference record of this pathway):
General Information: Phytate (phytic acid) is the most abundant myo-inositol phosphate (hexakisphosphate) in plant cells. Phytate serves as a storage form of myo-inositol, phosphate and mineral nutrients for utilization during seed germination and seedling growth. It is deposited within single-membrane storage organelles referred to as protein bodies and is usually present as mixed complexes with minerals (K+, Mg2+, Ca2+, Fe2+, Zn2+) known as phytin [PMID 11590064, 8744268]. Up to 80% of the total seed phosphorus is stored in phytin [PMID 15700415]. Although phytate is found in large quantities in seeds, it is also present in other plant tissues and organs such as pollen, roots, tuber and turions (for review see [PMID 14568069]). The potential of phytate to form very stable complexes with mineral and proteins confers upon this molecule its notorious antinutritional properties. Humans and monogastric animals lack the hydrolytic phytases in their digestive tract. Therefore, the high concentrations of phytate in food grains and its ability to chelate mineral cations compromise mineral absorption. Undigested phytate in animal waste also contributes to eutrophication and environmental phosphorus pollution [PMID 11590064, 11906835]. Currently, little is known of the biosynthesis of phytate. There appears to be several routes of synthesis: a lipid-dependent route which uses Ins(1,4,5)P3 produced from phosphatidylinositol 4,5-biphosphate hydrolysis by phospholipase C (see phospholipases), and a lipid-independent route relying on the phosphorylation of myo-inositol or Ins(3)P. This Pathway in Plants: In this pathway, phytate is obtained from the successive phosphorylation of Ins(1,4,5)P3. This latter compound is released from PtdIns(4,5)P2 (phosphatidylinositol 4,5-biphosphate) by the action of a specific phospholipase C. The following phosphorylation steps are catalyzed by two enzymes: an Ins(1,4,5)P3 3-/5-/6-kinase, which in Arabidopsis thaliana is encoded by two genes, AtIPK2α andAtIPK2β; and an inositol polyphosphate 2-kinase, encoded by the Arabidopsis AtIPK1 gene. All of these proteins can catalyze the conversion of several inositol phosphates.

Reactions in order:
1. D-myo-inositol (1,4,5)-trisphosphate + ATP => H+ + D-myo-inositol (1,4,5,6)-tetrakisphosphate + ADP (EC 2.7.1.151; 2.7.1.151-RXN)
   enzyme: myo-inositol-1,4,5-trisphosphate 6-kinase, encoded by Cucsa.095560
2. D-myo-inositol (1,4,5,6)-tetrakisphosphate + ATP => H+ + D-myo-inositol 1,3,4,5,6-pentakisphosphate + ADP (EC 2.7.1.151; RXN-7162)
   enzyme: myo-inositol (1,4,5,6)-tetrakisphosphate 3-phosphatase, encoded by Cucsa.095560
3. ATP + D-myo-inositol 1,3,4,5,6-pentakisphosphate => ADP + phytate + H+ (EC 2.7.1.158; RXN-7163)
   enzyme: inositol-1,3,4,5,6-pentakisphosphate 2-kinase, encoded by Cucsa.312950, Cucsa.321950, Cucsa.231980, Cucsa.342600
4. D-myo-inositol (1,4,5,6)-tetrakisphosphate + ATP => H+ + D-myo-inositol (1,2,4,5,6)-pentakisphosphate + ADP (EC 2.7.1; RXN-7182)
   no enzyme is linked to this step in the database
   follows step 1

Genes (5): Cucsa.095560, Cucsa.312950, Cucsa.321950, Cucsa.231980, Cucsa.342600
